FAD biosynthesis in Duganella rivi

Class: Cofactor biosynthesis. Proteins placed by automatic annotation (unreviewed entries).

Sub-pathway: FAD from FMN
Step 1 of 1: FAD synthase (EC 2.7.7.2); riboflavin kinase (EC 2.7.1.26). Genes: GTP45_17210 (A0A7X4KCP9)
  FMN + ATP + H(+) = FAD + diphosphate [RHEA:17237]
  riboflavin + ATP = FMN + ADP + H(+) [RHEA:14357]
